Menaquinone biosynthesis in Cohnella lubricantis

Class: Quinol/quinone metabolism. Proteins placed by automatic annotation (unreviewed entries).

Sub-pathway: menaquinol from 1,4-dihydroxy-2-naphthoate
Step 2 of 2: demethylmenaquinone methyltransferase (EC 2.1.1.163). Genes: menG (H4Q31_10450, A0A841TC83)
  a 2-demethylmenaquinol + S-adenosyl-L-methionine = a menaquinol + S-adenosyl-L-homocysteine + H(+) [RHEA:42640]

Not placed at a step:
Member: futalosine hydrolase (EC 3.2.2.26). Genes: mqnB (H4Q31_13785, A0A841TA48)
  futalosine + H2O = dehypoxanthine futalosine + hypoxanthine [RHEA:25904]
Member: aminodeoxyfutalosine synthase (EC 2.5.1.120). Genes: mqnE (H4Q31_13400, A0A841TGA9)
  3-[(1-carboxyvinyl)-oxy]benzoate + S-adenosyl-L-methionine + H2O = 6-amino-6-deoxyfutalosine + hydrogencarbonate + L-methionine + H(+) [RHEA:33075]
Member: cyclic dehypoxanthinyl futalosine synthase (EC 1.21.98.1). Genes: mqnC (H4Q31_12495, A0A841TDQ0)
  dehypoxanthine futalosine + S-adenosyl-L-methionine = cyclic dehypoxanthinylfutalosinate + 5'-deoxyadenosine + L-methionine + H(+) [RHEA:33083]
Member: 5,8-dihydroxy-2-naphthoate synthase (EC 4.1.99.29). Genes: mqnD (H4Q31_13790, A0A841TAQ3)
  cyclic dehypoxanthinylfutalosinate = 1,4-dihydroxy-6-naphthoate + dihydroxyacetone [RHEA:33087]
Member: chorismate dehydratase (EC 4.2.1.151). Genes: mqnA (H4Q31_10465, A0A841TCL1)
  chorismate = 3-[(1-carboxyvinyl)-oxy]benzoate + H2O [RHEA:40051]
Other members. Genes: H4Q31_18005 (A0A841TIW8)
